# Cell cycle organisation > DNA replication > elongation > DNA polymerase epsilon complex > non-catalytic component Dpb2

Organism: Durio zibethinus
Source: MapMan bin assignment (PLAZA 5.0)

Genes assigned to this bin (1):
- Duzib168G0906

Identifier: 13.2.3.3.2
Parent bin: Cell cycle organisation > DNA replication > elongation > DNA polymerase epsilon complex
